Organism: Dorcoceras hygrometricum. Proteins placed by automatic annotation (unreviewed entries).

Member: alpha-1,3-mannosyl-glycoprotein 2-beta-N-acetylglucosaminyltransferase (EC 2.4.1.101). Genes: F511_06582 (A0A2Z7C3P2)
  N(4)-(alpha-D-Man-(1->3)-[alpha-D-Man-(1->3)-[alpha-D-Man-(1->6)]-alpha-D-Man-(1->6)]-beta-D-Man-(1->4)-beta-D-GlcNAc-(1->4)-beta-D-GlcNAc)-L-asparaginyl-[protein] (N-glucan mannose isomer 5A1,2) + UDP-N-acetyl-alpha-D-glucosamine = N(4)-{beta-D-GlcNAc-(1->2)-alpha-D-Man-(1->3)-[alpha-D-Man-(1->3)-[alpha-D-Man-(1->6)]-alpha-D-Man-(1->6)]-beta-D-Man-(1->4)-beta-D-GlcNAc-(1->4)-beta-D-GlcNAc}-L-asparaginyl-[protein] + UDP + H(+) [RHEA:11456]
Member: UDP-N-acetylglucosamine--dolichyl-phosphate N-acetylglucosaminephosphotransferase (EC 2.7.8.15). Genes: F511_03426 (A0A2Z7DCX7)
  a di-trans,poly-cis-dolichyl phosphate + UDP-N-acetyl-alpha-D-glucosamine = an N-acetyl-alpha-D-glucosaminyl-diphospho-di-trans,poly-cis-dolichol + UMP [RHEA:13289]
Member: dolichyl-phosphate beta-D-mannosyltransferase (EC 2.4.1.83). Genes: F511_38446 (A0A2Z7A7G7)
  a di-trans,poly-cis-dolichyl phosphate + GDP-alpha-D-mannose = a di-trans,poly-cis-dolichyl beta-D-mannosyl phosphate + GDP [RHEA:21184]
Member: GDP-Man:Man1GlcNAc2-PP-dolichol alpha-1,3-mannosyltransferase (EC 2.4.1.132); GDP-Man:Man2GlcNAc2-PP-dolichol alpha-1,6-mannosyltransferase (EC 2.4.1.257). Genes: F511_37096 (A0A2Z7B8N5)
  a beta-D-Man-(1->4)-beta-D-GlcNAc-(1->4)-alpha-D-GlcNAc-diphospho-di-trans,poly-cis-dolichol + GDP-alpha-D-mannose = an alpha-D-Man-(1->3)-beta-D-Man-(1->4)-beta-D-GlcNAc-(1->4)-alpha-D-GlcNAc-diphospho-di-trans,poly-cis-dolichol + GDP + H(+) [RHEA:29515]
  an alpha-D-Man-(1->3)-beta-D-Man-(1->4)-beta-D-GlcNAc-(1->4)-alpha-D-GlcNAc-diphospho-di-trans,poly-cis-dolichol + GDP-alpha-D-mannose = an alpha-D-Man-(1->3)-[alpha-D-Man-(1->6)]-beta-D-Man-(1->4)-beta-D-GlcNAc-(1->4)-alpha-D-GlcNAc-diphospho-di-trans,poly-cis-dolichol + GDP + H(+) [RHEA:29519]
Member: GDP-Man:Man3GlcNAc2-PP-dolichol alpha-1,2-mannosyltransferase (EC 2.4.1.131). Genes: F511_04920 (A0A2Z7BKZ0)
  an alpha-D-Man-(1->3)-[alpha-D-Man-(1->6)]-beta-D-Man-(1->4)-beta-D-GlcNAc-(1->4)-alpha-D-GlcNAc-diphospho-di-trans,poly-cis-dolichol + 2 GDP-alpha-D-mannose = an alpha-D-Man-(1->2)-alpha-D-Man-(1->2)-alpha-D-Man-(1->3)-[alpha-D-Man-(1->6)]-beta-D-Man-(1->4)-beta-D-GlcNAc-(1->4)-alpha-D-GlcNAc-diphospho-di-trans,poly-cis-dolichol + 2 GDP + 2 H(+) [RHEA:29523]
Member: protein O-GlcNAc transferase (EC 2.4.1.255). Genes: F511_09566 (A0A2Z7CPI6)
  L-seryl-[protein] + UDP-N-acetyl-alpha-D-glucosamine = 3-O-(N-acetyl-beta-D-glucosaminyl)-L-seryl-[protein] + UDP + H(+) [RHEA:48904]
  L-threonyl-[protein] + UDP-N-acetyl-alpha-D-glucosamine = 3-O-(N-acetyl-beta-D-glucosaminyl)-L-threonyl-[protein] + UDP + H(+) [RHEA:48908]
Member: ditrans,polycis-polyprenyl diphosphate synthase [(2E,6E)-farnesyl diphosphate specific] (EC 2.5.1.87). Genes: F511_07058 (A0A2Z7D0B9)
  n isopentenyl diphosphate + (2E,6E)-farnesyl diphosphate = a di-trans,poly-cis-polyprenyl diphosphate + n diphosphate [RHEA:53008]
Other members. Genes: F511_20363 (A0A2Z7A195), F511_39148 (A0A2Z7A7J4), F511_20151 (A0A2Z7A909), F511_08288 (A0A2Z7AI78), F511_05790 (A0A2Z7B6Q7), F511_05792 (A0A2Z7B6X9), F511_13057 (A0A2Z7B9T1), F511_01251 (A0A2Z7BS17), F511_01212 (A0A2Z7BSI1), F511_35281 (A0A2Z7BSZ1), F511_14691 (A0A2Z7BYG6), F511_40509 (A0A2Z7C0Y8), F511_13990 (A0A2Z7C278), F511_10301 (A0A2Z7C371), F511_29814 (A0A2Z7C5C6), F511_16695 (A0A2Z7CQ40), F511_01822 (A0A2Z7CV99), F511_10496 (A0A2Z7CX64), F511_10488 (A0A2Z7CY49), F511_14821 (A0A2Z7D2H4), F511_36237 (A0A2Z7D7V3), F511_13148 (A0A2Z7D9Y3), F511_12106 (A0A2Z7DDQ8), F511_38760 (A0A2Z7DHU5), F511_26080 (A0A2Z7DKE7)

Pathway: protein glycosylation (protein modification) in Dorcoceras hygrometricum.
